Glutathione metabolism in Tranquillimonas alkanivorans

Class: Sulfur metabolism. Proteins placed by automatic annotation (unreviewed entries).

Member: glutathione gamma-glutamate hydrolase (EC 3.4.19.13); gamma-glutamyltransferase (EC 2.3.2.2). Genes: SAMN04488047_101682 (A0A1I5LL42)
  glutathione + H2O = L-cysteinylglycine + L-glutamate [RHEA:28807]
  an N-terminal (5-L-glutamyl)-[peptide] + an alpha-amino acid = 5-L-glutamyl amino acid + an N-terminal L-alpha-aminoacyl-[peptide] [RHEA:23904]
  an S-substituted glutathione + H2O = an S-substituted L-cysteinylglycine + L-glutamate [RHEA:59468]
